# DNA damage response > nonhomologous end-joining (NHEJ) repair > Ku70-Ku80 helicase complex > component KU80

Organism: Solanum lycopersicum
Source: MapMan bin assignment (MapMan store resource 539)

Genes assigned to this bin (1):
- LOC101253129 (ATP-dependent DNA helicase 2 subunit KU80)

Identifier: 14.4.1.2
Parent bin: DNA damage response > nonhomologous end-joining (NHEJ) repair > Ku70-Ku80 helicase complex
